16S rRNA modification in Kroppenstedtia eburnea DSM 45196

Genome GCF_013282215.1 (Bacilli); 11 of 16 orthologous groups present.

- RsmA, 16S rRNA A1518 and A1519 N6-dimethyltransferase RsmA/KsgA/DIM1 (COG0030; EC 2.1.1.182): GXN75_RS00605 (WP_009710743.1, 294 aa), GXN75_RS04125 (WP_040387689.1, 277 aa)
  adenosine(1518)/adenosine(1519) in 16S rRNA + 4 S-adenosyl-L-methionine = N(6)-dimethyladenosine(1518)/N(6)-dimethyladenosine(1519) in 16S rRNA + 4 S-adenosyl-L-homocysteine + 4 H(+)
- RsmB, 16S rRNA C967 or C1407 C5-methylase, RsmB/RsmF family (COG0144; EC 2.1.1.176): GXN75_RS06845 (WP_076524740.1, 459 aa), GXN75_RS10775 (WP_076523487.1, 453 aa)
  cytidine(967) in 16S rRNA + S-adenosyl-L-methionine = 5-methylcytidine(967) in 16S rRNA + S-adenosyl-L-homocysteine + H(+)
- RsmC, 16S rRNA G1207 or 23S rRNA G1835 methylase RsmC/RlmG (COG2813; EC 2.1.1.172;EC 2.1.1.174): GXN75_RS01230 (WP_076525359.1, 202 aa)
  guanosine(1207) in 16S rRNA + S-adenosyl-L-methionine = N(2)-methylguanosine(1207) in 16S rRNA + S-adenosyl-L-homocysteine + H(+); guanosine(1835) in 23S rRNA + S-adenosyl-L-methionine = N(2)-methylguanosine(1835) in 23S rRNA + S-adenosyl-L-homocysteine + H(+)
- RsmD, 16S rRNA G966 N2-methylase RsmD (COG0742; EC 2.1.1.171): GXN75_RS10640 (WP_009708976.1, 199 aa)
  guanosine(966) in 16S rRNA + S-adenosyl-L-methionine = N(2)-methylguanosine(966) in 16S rRNA + S-adenosyl-L-homocysteine + H(+)
- RsmE, 16S rRNA U1498 N3-methylase RsmE (COG1385; EC 2.1.1.193): GXN75_RS12500 (WP_009709433.1, 248 aa)
  uridine(1498) in 16S rRNA + S-adenosyl-L-methionine = N(3)-methyluridine(1498) in 16S rRNA + S-adenosyl-L-homocysteine + H(+)
- RsmG, 16S rRNA G527 N7-methylase RsmG (COG0357; EC 2.1.1.170): GXN75_RS17395 (WP_076523656.1, 242 aa)
  guanosine(527) in 16S rRNA + S-adenosyl-L-methionine = N(7)-methylguanosine(527) in 16S rRNA + S-adenosyl-L-homocysteine
- RmsH, 16S rRNA C1402 N4-methylase RsmH (COG0275; EC 2.1.1.199): GXN75_RS11205 (WP_076523355.1, 317 aa)
  cytidine(1402) in 16S rRNA + S-adenosyl-L-methionine = N(4)-methylcytidine(1402) in 16S rRNA + S-adenosyl-L-homocysteine + H(+)
- RsmI, 16S rRNA C1402 (ribose-2'-O) methylase RsmI (COG0313; EC 2.1.1.198): GXN75_RS00560 (WP_076525201.1, 295 aa)
  cytidine(1402) in 16S rRNA + S-adenosyl-L-methionine = 2'-O-methylcytidine(1402) in 16S rRNA + S-adenosyl-L-homocysteine + H(+)
- RimM, 16S rRNA maturation factor RimM (COG0806): GXN75_RS10495 (WP_076523237.1, 173 aa)
- RsuA, 16S rRNA U516 or 23S rRNA U2605 pseudouridylate synthase RsuA (COG1187; EC 5.4.99.19): GXN75_RS08405 (WP_009708480.1, 236 aa)
  uridine(516) in 16S rRNA = pseudouridine(516) in 16S rRNA
- YbeY, 16S rRNA maturation RNase YbeY (COG0319): GXN75_RS12370 (WP_009709405.1, 157 aa)
Not found in this genome: IMP4 (COG2136), Nop10 (COG2260), Tsr3 (COG2042), GAR1 (COG3277), RlmE (COG0293)
